Cysteine biosynthesis in Lacinutrix 5H-3-7-4

Genome GCF_000211855.2 (Bacteroidota); 5 of 8 orthologous groups present.

- CysN, Sulfate adenylyltransferase large subunit (COG2895; EC 2.7.7.4): LACAL_RS02345 (WP_013869094.1, 415 aa)
- CysH, Phosphoadenylyl sulfate (PAPS) reductase (COG0175; EC 1.8.4.8): LACAL_RS02350 (WP_013869095.1, 296 aa), LACAL_RS02355 (WP_148256164.1, 202 aa)
- CysJ, Sulfite reductase alpha subunit (flavoprotein) (COG0369; EC 1.8.1.2): LACAL_RS04410 (WP_013869503.1, 730 aa)
- CysE, Serine acetyltransferase (COG1045; EC 2.3.1.30): LACAL_RS05265 (WP_013869672.1, 217 aa)
- CysK, Cysteine synthase (COG0031; EC 2.5.1.47): LACAL_RS09080 (WP_013870433.1, 326 aa), LACAL_RS11835 (WP_013870981.1, 346 aa)
Not found in this genome: MET3 (COG2046), CysC (COG0529), CysI (COG0155)
